Organism: Manihot esculenta
Source: PlantRegMap
Method: promoter motif matches that lie in conserved elements or pass the FunTFBS conservation filter

Targets with a functional binding site (FunTFBS) (9):
Manes.02G078100, Manes.04G110700, Manes.07G049500, Manes.12G060300, Manes.13G110300, Manes.14G099000, Manes.15G097500, Manes.16G016400, Manes.16G035800

Targets with a motif in a conserved element (14):
Manes.01G047100, Manes.01G086300, Manes.01G265000, Manes.02G159800, Manes.02G166800, Manes.06G071200, Manes.07G093300, Manes.08G033300, Manes.09G091500, Manes.10G028400, Manes.15G039700, Manes.15G127400, Manes.18G073400, Manes.S065800

Regulon: Manes.03G174900 targets
